EMBL GEMs Bacteroides faecichinchillae JCM 17102: Murein Biosynthesis
Organism: Bacteroides faecichinchillae JCM 17102
13 reactions and 6 genes.
The model file names no subsystems; reactions are grouped by the subsystem or pathway that their identifiers have in BiGG, VMH, KEGG or MetaCyc, so a group may be only a fragment of its pathway.

reaction | equation | compartment | EC | gene rule | PMID
N-Acetylneuraminate pyruvate-lyase | N-Acetyl-D-mannosamine + H2O + Phosphoenolpyruvate => N-Acetylneuraminate + Phosphate | cytosol | 2.5.1.56 | WP_025075283.1 | -
Murein D,D-carboxypeptidase (murein5p3p) (periplasm) | H2O + Two linked disacharide pentapeptide and tripeptide murein units (uncrosslinked, middle of chain) => D-Alanine + Two linked disacharide tetrapeptide and tripeptide murein units (uncrosslinked, middle of chain) | periplasm | 3.4.16.4 | WP_025076011.1 | -
Murein L,D-carboxypeptidase (murein4p3p) (periplasm) | H2O + Two linked disacharide tetrapeptide and tripeptide murein units (uncrosslinked, middle of chain) => D-Alanine + Two linked disacharide tripeptide murein units (uncrosslinked, middle of chain) | periplasm | 3.4.17.13 | - | -
Murein polymerizing transglycosylase | 2 Undecaprenyl-diphospho-N-acetylmuramoyl-(N-acetylglucosamine)-L-ala-D-glu-meso-2,6-diaminopimeloyl-D-ala-D-ala [cytosol] => 2 H+ [cytosol] + 2 Undecaprenyl diphosphate [cytosol] + Two linked disacharide pentapeptide murein units (uncrosslinked, middle of chain) [periplasm] | several | - | WP_025074733.1 or WP_025075902.1 or WP_033886934.1 | -
Murein crosslinking transpeptidase 1A:(A2pm->D-ala) (periplasm) | Two linked disacharide pentapeptide murein units (uncrosslinked, middle of chain) => D-Alanine + Two disacharide linked murein units, pentapeptide crosslinked tetrapeptide (A2pm->D-ala) (middle of chain) | periplasm | - | WP_025075352.1 | -
Murein D,D-carboxypeptidase (murein5px4p) (periplasm) | H2O + Two disacharide linked murein units, pentapeptide crosslinked tetrapeptide (A2pm->D-ala) (middle of chain) => D-Alanine + Two disacharide linked murein units, tetrapeptide corsslinked tetrapeptide (A2pm->D-ala) (middle of chain) | periplasm | 3.4.16.4 | WP_025076011.1 | -
Murein crosslinking transpeptidase 1B:(A2pm->A2pm) (periplasm) | Two linked disacharide pentapeptide murein units (uncrosslinked, middle of chain) => D-Alanyl-D-alanine + Two disacharide linked murein units, pentapeptide corsslinked tripeptide (A2pm->A2pm) (middle of chain) | periplasm | - | WP_025075352.1 | -
Murein D,D-carboxypeptidase (murein5p5p) (periplasm) | H2O + Two linked disacharide pentapeptide murein units (uncrosslinked, middle of chain) => D-Alanine + Two linked disacharide pentapeptide and tetrapeptide murein units (uncrosslinked, middle of chain) | periplasm | 3.4.16.4 | WP_025076011.1 | -
Murein D,D-carboxypeptidase (murein5p4p) (periplasm) | H2O + Two linked disacharide pentapeptide and tetrapeptide murein units (uncrosslinked, middle of chain) => D-Alanine + Two linked disacharide tetrapeptide murein units (uncrosslinked, middle of chain) | periplasm | 3.4.16.4 | WP_025076011.1 | -
Murein L,D-carboxypeptidase (murein4p4p) (periplasm) | H2O + Two linked disacharide tetrapeptide murein units (uncrosslinked, middle of chain) => D-Alanine + Two linked disacharide tetrapeptide and tripeptide murein units (uncrosslinked, middle of chain) | periplasm | 3.4.17.13 | - | -
Murein polymerizing transglycosylase 2 (three linked units) | Undecaprenyl-diphospho-N-acetylmuramoyl-(N-acetylglucosamine)-L-ala-D-glu-meso-2,6-diaminopimeloyl-D-ala-D-ala [cytosol] + Two linked disacharide pentapeptide murein units (uncrosslinked, middle of chain) [periplasm] => H+ [cytosol] + Undecaprenyl diphosphate [cytosol] + Three linked disacharide pentapeptide murein units (uncrosslinked, middle of chain) [periplasm] | several | - | WP_025075902.1 or WP_033886934.1 | -
Murein crosslinking transpeptidase 1A:(A2pm->D-ala) (periplasm) | Three linked disacharide pentapeptide murein units (uncrosslinked, middle of chain) => 2 D-Alanine + Three disacharide linked murein units (pentapeptide crosslinked tetrapeptide (A2pm->D-ala) tetrapeptide corsslinked tetrapeptide (A2pm->D-ala)) (middle of chain) | periplasm | - | WP_025075352.1 | -
Murein D,D-carboxypeptidase (murein5px4px4p) (periplasm) | H2O + Three disacharide linked murein units (pentapeptide crosslinked tetrapeptide (A2pm->D-ala) tetrapeptide corsslinked tetrapeptide (A2pm->D-ala)) (middle of chain) => D-Alanine + Three disacharide linked murein units (tetrapeptide crosslinked tetrapeptide (A2pm->D-ala) & tetrapeptide corsslinked tetrapeptide (A2pm->D-ala)) (middle of chain) | periplasm | 3.4.16.4 | WP_025076011.1 | -

Genes: WP_025075283.1, WP_025075352.1, WP_025076011.1, WP_025074733.1, WP_025075902.1, WP_033886934.1